Peptidoglycan recycling in Chelatococcus composti

Class: Cell wall biogenesis. Proteins placed by automatic annotation (unreviewed entries).

Member: anhydro-N-acetylmuramic acid kinase (EC 2.7.1.170). Genes: anmK (HNQ73_001415, A0A841K8L4)
  1,6-anhydro-N-acetyl-beta-muramate + ATP + H2O = N-acetyl-D-muramate 6-phosphate + ADP + H(+) [RHEA:24952]
